Valine, leucine and isoleucine biosynthesis - Streptococcus iniae ISNO
KEGG pathway sio00290
Organism: Streptococcus iniae ISNO (Prokaryotes > Bacteria > Bacilli > Streptococcus)
The steps and any description are KEGG's general ones. This genome's genes are matched to them by orthology.
Class: Metabolism > Amino acid metabolism

## Reactions
* 3-Methyl-2-oxobutanoic acid => L-Valine. L-Valine + 2-Oxoglutarate <=> 3-Methyl-2-oxobutanoic acid + L-Glutamate (R01214, EC 2.6.1.42). Catalysed by branched-chain amino acid aminotransferase: DW64_04165.
* (S)-3-Methyl-2-oxopentanoic acid => L-Isoleucine. L-Isoleucine + 2-Oxoglutarate <=> (S)-3-Methyl-2-oxopentanoic acid + L-Glutamate (R02199, EC 2.6.1.42). Catalysed by branched-chain amino acid aminotransferase: DW64_04165.
* 3-Methyl-2-oxobutanoic acid <=> L-Valine. L-Valine + Pyruvate <=> 3-Methyl-2-oxobutanoic acid + L-Alanine (R01215, EC 2.6.1.66). Catalysed by alanine-synthesizing transaminase: DW64_08340.
* L-Leucine <=> 4-Methyl-2-oxopentanoate. L-Leucine + 2-Oxoglutarate <=> 4-Methyl-2-oxopentanoate + L-Glutamate (R01090, EC 2.6.1.42). Catalysed by branched-chain amino acid aminotransferase: DW64_04165.
